Regulon: OPUNC06G01720 targets (part 3 of 4)
Species: Oryza punctata
Database: PlantRegMap
Method: promoter scan with the factor's binding motif, no further support

Genes with the motif in their promoter, continued:
OPUNC04G23550, OPUNC04G23750, OPUNC04G23810, OPUNC04G23830, OPUNC04G23910, OPUNC04G23940, OPUNC04G23950, OPUNC04G23970, OPUNC04G23980, OPUNC04G24040, OPUNC04G24160, OPUNC04G24240, OPUNC04G24260, OPUNC04G24440, OPUNC04G24510, OPUNC04G24520, OPUNC04G24540, OPUNC04G24600, OPUNC04G24720, OPUNC04G24740, OPUNC04G24830, OPUNC04G24840, OPUNC04G24890, OPUNC04G24900, OPUNC04G24910,
OPUNC04G24930, OPUNC04G25050, OPUNC04G25080, OPUNC04G25090, OPUNC04G25150, OPUNC04G25170, OPUNC04G25250, OPUNC04G25260, OPUNC04G25270, OPUNC04G25380, OPUNC04G25390, OPUNC04G25440, OPUNC04G25460, OPUNC04G25490, OPUNC04G25510, OPUNC04G25580, OPUNC04G25630, OPUNC04G25660, OPUNC04G25670, OPUNC04G25730, OPUNC04G25900, OPUNC04G25930, OPUNC04G26000, OPUNC04G26190, OPUNC04G26270,
OPUNC04G26290, OPUNC04G26370, OPUNC04G26430, OPUNC04G26490, OPUNC04G26600, OPUNC04G26620, OPUNC04G26630, OPUNC04G26650, OPUNC04G26660, OPUNC04G26670, OPUNC04G26690, OPUNC04G26810, OPUNC04G26870, OPUNC04G26880, OPUNC04G26910, OPUNC04G27010, OPUNC04G27030, OPUNC04G27040, OPUNC04G27050, OPUNC04G27060, OPUNC04G27070, OPUNC04G27120, OPUNC04G27140, OPUNC04G27200, OPUNC04G27250,
OPUNC04G27360, OPUNC04G27390, OPUNC04G27520, OPUNC04G27570, OPUNC04G27590, OPUNC04G27610, OPUNC04G27640, OPUNC04G27650, OPUNC04G27670, OPUNC04G27680, OPUNC04G27720, OPUNC04G27750, OPUNC04G27790, OPUNC04G27800, OPUNC04G27840, OPUNC04G27860, OPUNC04G27870, OPUNC04G27940, OPUNC04G27970, OPUNC04G28210, OPUNC04G28230, OPUNC04G28250, OPUNC04G28340, OPUNC04G28360, OPUNC04G28370,
OPUNC04G28380, OPUNC04G28390, OPUNC04G28460, OPUNC05G00040, OPUNC05G00120, OPUNC05G00130, OPUNC05G00190, OPUNC05G00200, OPUNC05G00240, OPUNC05G00270, OPUNC05G00390, OPUNC05G00480, OPUNC05G00510, OPUNC05G00520, OPUNC05G00530, OPUNC05G00570, OPUNC05G00620, OPUNC05G00650, OPUNC05G00720, OPUNC05G00780, OPUNC05G00800, OPUNC05G00820, OPUNC05G00830, OPUNC05G00930, OPUNC05G00990,
OPUNC05G01000, OPUNC05G01020, OPUNC05G01070, OPUNC05G01090, OPUNC05G01110, OPUNC05G01120, OPUNC05G01170, OPUNC05G01190, OPUNC05G01220, OPUNC05G01290, OPUNC05G01380, OPUNC05G01420, OPUNC05G01520, OPUNC05G01590, OPUNC05G01600, OPUNC05G01610, OPUNC05G01630, OPUNC05G01650, OPUNC05G01700, OPUNC05G01740, OPUNC05G01750, OPUNC05G01760, OPUNC05G01810, OPUNC05G01830, OPUNC05G01890,
OPUNC05G01910, OPUNC05G01950, OPUNC05G01980, OPUNC05G02000, OPUNC05G02070, OPUNC05G02090, OPUNC05G02150, OPUNC05G02160, OPUNC05G02260, OPUNC05G02280, OPUNC05G02370, OPUNC05G02390, OPUNC05G02430, OPUNC05G02460, OPUNC05G02520, OPUNC05G02540, OPUNC05G02570, OPUNC05G02650, OPUNC05G02660, OPUNC05G02670, OPUNC05G02700, OPUNC05G02760, OPUNC05G02820, OPUNC05G02850, OPUNC05G02950,
OPUNC05G03000, OPUNC05G03010, OPUNC05G03020, OPUNC05G03080, OPUNC05G03100, OPUNC05G03120, OPUNC05G03130, OPUNC05G03240, OPUNC05G03280, OPUNC05G03300, OPUNC05G03330, OPUNC05G03370, OPUNC05G03440, OPUNC05G03510, OPUNC05G03520, OPUNC05G03540, OPUNC05G03560, OPUNC05G03570, OPUNC05G03600, OPUNC05G03740, OPUNC05G03750, OPUNC05G03760, OPUNC05G03780, OPUNC05G03800, OPUNC05G03840,
OPUNC05G03890, OPUNC05G03910, OPUNC05G03920, OPUNC05G04030, OPUNC05G04060, OPUNC05G04070, OPUNC05G04170, OPUNC05G04180, OPUNC05G04190, OPUNC05G04250, OPUNC05G04300, OPUNC05G04370, OPUNC05G04380, OPUNC05G04400, OPUNC05G04430, OPUNC05G04440, OPUNC05G04450, OPUNC05G04460, OPUNC05G04480, OPUNC05G04500, OPUNC05G04510, OPUNC05G04520, OPUNC05G04550, OPUNC05G04590, OPUNC05G04610,
OPUNC05G04810, OPUNC05G04820, OPUNC05G04830, OPUNC05G04970, OPUNC05G04980, OPUNC05G05000, OPUNC05G05010, OPUNC05G05070, OPUNC05G05090, OPUNC05G05160, OPUNC05G05230, OPUNC05G05240, OPUNC05G05310, OPUNC05G05340, OPUNC05G05410, OPUNC05G05420, OPUNC05G05590, OPUNC05G05660, OPUNC05G05820, OPUNC05G05870, OPUNC05G05890, OPUNC05G05920, OPUNC05G05930, OPUNC05G06000, OPUNC05G06030,
OPUNC05G06110, OPUNC05G06120, OPUNC05G06250, OPUNC05G06500, OPUNC05G06570, OPUNC05G06600, OPUNC05G06620, OPUNC05G06680, OPUNC05G06690, OPUNC05G06980, OPUNC05G07040, OPUNC05G07070, OPUNC05G07140, OPUNC05G07180, OPUNC05G07190, OPUNC05G07230, OPUNC05G07270, OPUNC05G07320, OPUNC05G07340, OPUNC05G07480, OPUNC05G07550, OPUNC05G07560, OPUNC05G07590, OPUNC05G07600, OPUNC05G07670,
OPUNC05G07890, OPUNC05G07950, OPUNC05G07960, OPUNC05G07970, OPUNC05G08020, OPUNC05G08080, OPUNC05G08130, OPUNC05G08150, OPUNC05G08180, OPUNC05G08280, OPUNC05G08350, OPUNC05G08370, OPUNC05G08380, OPUNC05G08400, OPUNC05G08470, OPUNC05G08540, OPUNC05G08550, OPUNC05G08610, OPUNC05G08690, OPUNC05G08850, OPUNC05G08970, OPUNC05G09010, OPUNC05G09080, OPUNC05G09090, OPUNC05G09110,
OPUNC05G09130, OPUNC05G09150, OPUNC05G09160, OPUNC05G09190, OPUNC05G09250, OPUNC05G09340, OPUNC05G09360, OPUNC05G09450, OPUNC05G09480, OPUNC05G09520, OPUNC05G09550, OPUNC05G09570, OPUNC05G09910, OPUNC05G09920, OPUNC05G09930, OPUNC05G09990, OPUNC05G10050, OPUNC05G10110, OPUNC05G10230, OPUNC05G10280, OPUNC05G10290, OPUNC05G10430, OPUNC05G10440, OPUNC05G10450, OPUNC05G10470,
OPUNC05G10530, OPUNC05G10580, OPUNC05G10640, OPUNC05G10650, OPUNC05G10670, OPUNC05G10680, OPUNC05G10690, OPUNC05G10700, OPUNC05G10730, OPUNC05G10770, OPUNC05G10790, OPUNC05G10830, OPUNC05G10900, OPUNC05G11000, OPUNC05G11010, OPUNC05G11020, OPUNC05G11100, OPUNC05G11120, OPUNC05G11130, OPUNC05G11140, OPUNC05G11150, OPUNC05G11160, OPUNC05G11180, OPUNC05G11210, OPUNC05G11230,
OPUNC05G11250, OPUNC05G11290, OPUNC05G11350, OPUNC05G11370, OPUNC05G11380, OPUNC05G11390, OPUNC05G11440, OPUNC05G11460, OPUNC05G11510, OPUNC05G11630, OPUNC05G11730, OPUNC05G11840, OPUNC05G11850, OPUNC05G11920, OPUNC05G11940, OPUNC05G11960, OPUNC05G12050, OPUNC05G12190, OPUNC05G12250, OPUNC05G12260, OPUNC05G12270, OPUNC05G12280, OPUNC05G12340, OPUNC05G12350, OPUNC05G12370,
OPUNC05G12380, OPUNC05G12440, OPUNC05G12460, OPUNC05G12480, OPUNC05G12530, OPUNC05G12620, OPUNC05G12660, OPUNC05G12670, OPUNC05G12730, OPUNC05G12750, OPUNC05G12790, OPUNC05G12850, OPUNC05G12890, OPUNC05G13050, OPUNC05G13080, OPUNC05G13140, OPUNC05G13160, OPUNC05G13170, OPUNC05G13280, OPUNC05G13300, OPUNC05G13360, OPUNC05G13380, OPUNC05G13390, OPUNC05G13420, OPUNC05G13470,
OPUNC05G13500, OPUNC05G13600, OPUNC05G13610, OPUNC05G13620, OPUNC05G13700, OPUNC05G13740, OPUNC05G13830, OPUNC05G13870, OPUNC05G13890, OPUNC05G13900, OPUNC05G13910, OPUNC05G13920, OPUNC05G14180, OPUNC05G14210, OPUNC05G14250, OPUNC05G14280, OPUNC05G14430, OPUNC05G14480, OPUNC05G14560, OPUNC05G14750, OPUNC05G14810, OPUNC05G14860, OPUNC05G14900, OPUNC05G14940, OPUNC05G14960,
OPUNC05G14970, OPUNC05G14990, OPUNC05G15020, OPUNC05G15050, OPUNC05G15080, OPUNC05G15150, OPUNC05G15190, OPUNC05G15210, OPUNC05G15250, OPUNC05G15270, OPUNC05G15310, OPUNC05G15410, OPUNC05G15530, OPUNC05G15810, OPUNC05G15820, OPUNC05G15830, OPUNC05G15900, OPUNC05G16000, OPUNC05G16090, OPUNC05G16140, OPUNC05G16150, OPUNC05G16250, OPUNC05G16320, OPUNC05G16420, OPUNC05G16430,
OPUNC05G16550, OPUNC05G16590, OPUNC05G16610, OPUNC05G16630, OPUNC05G16660, OPUNC05G16710, OPUNC05G16720, OPUNC05G17030, OPUNC05G17060, OPUNC05G17100, OPUNC05G17110, OPUNC05G17120, OPUNC05G17130, OPUNC05G17180, OPUNC05G17200, OPUNC05G17230, OPUNC05G17240, OPUNC05G17250, OPUNC05G17260, OPUNC05G17320, OPUNC05G17370, OPUNC05G17540, OPUNC05G17610, OPUNC05G17630, OPUNC05G17640,
OPUNC05G17660, OPUNC05G17900, OPUNC05G17920, OPUNC05G17930, OPUNC05G17960, OPUNC05G18030, OPUNC05G18120, OPUNC05G18130, OPUNC05G18140, OPUNC05G18170, OPUNC05G18260, OPUNC05G18280, OPUNC05G18780, OPUNC05G18800, OPUNC05G18830, OPUNC05G18860, OPUNC05G18870, OPUNC05G19030, OPUNC05G19110, OPUNC05G19240, OPUNC05G19310, OPUNC05G19380, OPUNC05G19550, OPUNC05G19580, OPUNC05G19640,
OPUNC05G19670, OPUNC05G19710, OPUNC05G19720, OPUNC05G19830, OPUNC05G19910, OPUNC05G19920, OPUNC05G19930, OPUNC05G19960, OPUNC05G19980, OPUNC05G20060, OPUNC05G20130, OPUNC05G20280, OPUNC05G20380, OPUNC05G20420, OPUNC05G20460, OPUNC05G20510, OPUNC05G20630, OPUNC05G20640, OPUNC05G20710, OPUNC05G20810, OPUNC05G20870, OPUNC05G21000, OPUNC05G21020, OPUNC05G21170, OPUNC05G21180,
OPUNC05G21270, OPUNC05G21300, OPUNC05G21530, OPUNC05G21610, OPUNC05G21640, OPUNC05G21660, OPUNC05G21670, OPUNC05G21840, OPUNC05G21850, OPUNC05G21900, OPUNC05G21960, OPUNC05G22050, OPUNC05G22110, OPUNC05G22210, OPUNC05G22220, OPUNC05G22270, OPUNC05G22280, OPUNC05G22360, OPUNC05G22430, OPUNC05G22490, OPUNC05G22500, OPUNC05G22510, OPUNC05G22520, OPUNC05G22680, OPUNC05G22710,
OPUNC05G22830, OPUNC05G22890, OPUNC05G22990, OPUNC05G23020, OPUNC05G23080, OPUNC05G23190, OPUNC05G23250, OPUNC05G23270, OPUNC05G23280, OPUNC05G23360, OPUNC05G23470, OPUNC05G23490, OPUNC05G23520, OPUNC05G23540, OPUNC05G23560, OPUNC05G23570, OPUNC05G23600, OPUNC05G23610, OPUNC05G23620, OPUNC05G23670, OPUNC05G23690, OPUNC05G23700, OPUNC05G23710, OPUNC05G23740, OPUNC05G23750,
OPUNC05G23850, OPUNC05G23860, OPUNC05G23970, OPUNC05G23980, OPUNC05G23990, OPUNC05G24010, OPUNC05G24020, OPUNC05G24120, OPUNC05G24130, OPUNC05G24150, OPUNC05G24190, OPUNC05G24220, OPUNC05G24300, OPUNC05G24320, OPUNC05G24380, OPUNC05G24390, OPUNC05G24440, OPUNC05G24530, OPUNC05G24570, OPUNC05G24630, OPUNC05G24660, OPUNC05G24830, OPUNC05G24840, OPUNC05G24960, OPUNC05G25130,
OPUNC05G25150, OPUNC05G25170, OPUNC05G25240, OPUNC05G25310, OPUNC05G25320, OPUNC05G25350, OPUNC05G25370, OPUNC05G25390, OPUNC05G25490, OPUNC05G25500, OPUNC05G25560, OPUNC05G25570, OPUNC05G25610, OPUNC05G25640, OPUNC05G25650, OPUNC05G25700, OPUNC05G25760, OPUNC05G25810, OPUNC05G25830, OPUNC06G00090, OPUNC06G00100, OPUNC06G00150, OPUNC06G00160, OPUNC06G00190, OPUNC06G00200,
OPUNC06G00220, OPUNC06G00250, OPUNC06G00280, OPUNC06G00290, OPUNC06G00300, OPUNC06G00330, OPUNC06G00340, OPUNC06G00350, OPUNC06G00430, OPUNC06G00480, OPUNC06G00490, OPUNC06G00500, OPUNC06G00550, OPUNC06G00560, OPUNC06G00580, OPUNC06G00590, OPUNC06G00670, OPUNC06G00740, OPUNC06G00810, OPUNC06G00840, OPUNC06G00930, OPUNC06G00970, OPUNC06G01020, OPUNC06G01040, OPUNC06G01050,
OPUNC06G01150, OPUNC06G01310, OPUNC06G01330, OPUNC06G01340, OPUNC06G01370, OPUNC06G01390, OPUNC06G01410, OPUNC06G01450, OPUNC06G01460, OPUNC06G01470, OPUNC06G01590, OPUNC06G01660, OPUNC06G01670, OPUNC06G01760, OPUNC06G01780, OPUNC06G01800, OPUNC06G01850, OPUNC06G01900, OPUNC06G01920, OPUNC06G02040, OPUNC06G02110, OPUNC06G02120, OPUNC06G02130, OPUNC06G02200, OPUNC06G02230,
OPUNC06G02300, OPUNC06G02310, OPUNC06G02360, OPUNC06G02470, OPUNC06G02490, OPUNC06G02540, OPUNC06G02610, OPUNC06G02620, OPUNC06G02630, OPUNC06G03110, OPUNC06G03120, OPUNC06G03140, OPUNC06G03180, OPUNC06G03210, OPUNC06G03240, OPUNC06G03250, OPUNC06G03260, OPUNC06G03280, OPUNC06G03380, OPUNC06G03390, OPUNC06G03400, OPUNC06G03420, OPUNC06G03470, OPUNC06G03500, OPUNC06G03620,
OPUNC06G03630, OPUNC06G03650, OPUNC06G03720, OPUNC06G03770, OPUNC06G03790, OPUNC06G03820, OPUNC06G03900, OPUNC06G03920, OPUNC06G03970, OPUNC06G03980, OPUNC06G03990, OPUNC06G04000, OPUNC06G04450, OPUNC06G04590, OPUNC06G04680, OPUNC06G04850, OPUNC06G04860, OPUNC06G04900, OPUNC06G04920, OPUNC06G04960, OPUNC06G04970, OPUNC06G04980, OPUNC06G05020, OPUNC06G05070, OPUNC06G05080,
OPUNC06G05110, OPUNC06G05120, OPUNC06G05140, OPUNC06G05180, OPUNC06G05200, OPUNC06G05220, OPUNC06G05270, OPUNC06G05280, OPUNC06G05300, OPUNC06G05340, OPUNC06G05410, OPUNC06G05540, OPUNC06G05610, OPUNC06G05660, OPUNC06G05740, OPUNC06G05870, OPUNC06G05970, OPUNC06G06180, OPUNC06G06250, OPUNC06G06280, OPUNC06G06300, OPUNC06G06340, OPUNC06G06370, OPUNC06G06450, OPUNC06G06460,
OPUNC06G06500, OPUNC06G06510, OPUNC06G06540, OPUNC06G06590, OPUNC06G06660, OPUNC06G07010, OPUNC06G07080, OPUNC06G07120, OPUNC06G07150, OPUNC06G07230, OPUNC06G07250, OPUNC06G07290, OPUNC06G07450, OPUNC06G07580, OPUNC06G07610, OPUNC06G07670, OPUNC06G07700, OPUNC06G07800, OPUNC06G07840, OPUNC06G07850, OPUNC06G07870, OPUNC06G07900, OPUNC06G07960, OPUNC06G08120, OPUNC06G08280,
OPUNC06G08290, OPUNC06G08380, OPUNC06G08390, OPUNC06G08410, OPUNC06G08460, OPUNC06G08550, OPUNC06G08580, OPUNC06G08630, OPUNC06G08870, OPUNC06G09080, OPUNC06G09130, OPUNC06G09180, OPUNC06G09250, OPUNC06G09290, OPUNC06G09310, OPUNC06G09330, OPUNC06G09340, OPUNC06G09450, OPUNC06G09490, OPUNC06G09530, OPUNC06G09540, OPUNC06G09550, OPUNC06G09560, OPUNC06G09570, OPUNC06G09580,
OPUNC06G09660, OPUNC06G09690, OPUNC06G09910, OPUNC06G09950, OPUNC06G10050, OPUNC06G10170, OPUNC06G10230, OPUNC06G10240, OPUNC06G10260, OPUNC06G10280, OPUNC06G10370, OPUNC06G10480, OPUNC06G10520, OPUNC06G10530, OPUNC06G10670, OPUNC06G10690, OPUNC06G10820, OPUNC06G10850, OPUNC06G10890, OPUNC06G10910, OPUNC06G10960, OPUNC06G11170, OPUNC06G11220, OPUNC06G11290, OPUNC06G11720,
OPUNC06G11740, OPUNC06G11790, OPUNC06G11810, OPUNC06G11850, OPUNC06G11860, OPUNC06G11950, OPUNC06G12050, OPUNC06G12090, OPUNC06G12120, OPUNC06G12270, OPUNC06G12300, OPUNC06G12370, OPUNC06G12430, OPUNC06G12510, OPUNC06G12530, OPUNC06G12570, OPUNC06G12640, OPUNC06G12720, OPUNC06G12740, OPUNC06G12920, OPUNC06G13000, OPUNC06G13120, OPUNC06G13220, OPUNC06G13300, OPUNC06G13430,
OPUNC06G13510, OPUNC06G13550, OPUNC06G13740, OPUNC06G13750, OPUNC06G13840, OPUNC06G13980, OPUNC06G13990, OPUNC06G14080, OPUNC06G14100, OPUNC06G14110, OPUNC06G14170, OPUNC06G14210, OPUNC06G14300, OPUNC06G14360, OPUNC06G14390, OPUNC06G14460, OPUNC06G14540, OPUNC06G14590, OPUNC06G14620, OPUNC06G14730, OPUNC06G14740, OPUNC06G14760, OPUNC06G14800, OPUNC06G14830, OPUNC06G14880,
OPUNC06G15020, OPUNC06G15030, OPUNC06G15060, OPUNC06G15070, OPUNC06G15180, OPUNC06G15210, OPUNC06G15220, OPUNC06G15230, OPUNC06G15260, OPUNC06G15290, OPUNC06G15340, OPUNC06G15490, OPUNC06G15520, OPUNC06G15590, OPUNC06G15620, OPUNC06G15690, OPUNC06G15800, OPUNC06G15880, OPUNC06G15890, OPUNC06G15940, OPUNC06G15970, OPUNC06G15990, OPUNC06G16010, OPUNC06G16030, OPUNC06G16090,
OPUNC06G16100, OPUNC06G16160, OPUNC06G16230, OPUNC06G16280, OPUNC06G16310, OPUNC06G16370, OPUNC06G16390, OPUNC06G16400, OPUNC06G16430, OPUNC06G16470, OPUNC06G16500, OPUNC06G16530, OPUNC06G16540, OPUNC06G16550, OPUNC06G16570, OPUNC06G16580, OPUNC06G16590, OPUNC06G16740, OPUNC06G16790, OPUNC06G16810, OPUNC06G16850, OPUNC06G16880, OPUNC06G16890, OPUNC06G16900, OPUNC06G16910,
OPUNC06G16970, OPUNC06G16980, OPUNC06G17090, OPUNC06G17100, OPUNC06G17110, OPUNC06G17130, OPUNC06G17140, OPUNC06G17160, OPUNC06G17260, OPUNC06G17280, OPUNC06G17300, OPUNC06G17400, OPUNC06G17540, OPUNC06G17580, OPUNC06G17760, OPUNC06G17890, OPUNC06G17900, OPUNC06G17950, OPUNC06G17970, OPUNC06G18040, OPUNC06G18080, OPUNC06G18110, OPUNC06G18190, OPUNC06G18270, OPUNC06G18400,
OPUNC06G18530, OPUNC06G18550, OPUNC06G18570, OPUNC06G18640, OPUNC06G18760, OPUNC06G18770, OPUNC06G18780, OPUNC06G18800, OPUNC06G18830, OPUNC06G18840, OPUNC06G18890, OPUNC06G18940, OPUNC06G18970, OPUNC06G19020, OPUNC06G19030, OPUNC06G19130, OPUNC06G19140, OPUNC06G19150, OPUNC06G19160, OPUNC06G19180, OPUNC06G19210, OPUNC06G19220, OPUNC06G19230, OPUNC06G19340, OPUNC06G19380,
OPUNC06G19400, OPUNC06G19420, OPUNC06G19450, OPUNC06G19510, OPUNC06G19550, OPUNC06G19560, OPUNC06G19640, OPUNC06G19670, OPUNC06G19680, OPUNC06G19760, OPUNC06G19820, OPUNC06G19870, OPUNC06G19930, OPUNC06G20010, OPUNC06G20020, OPUNC06G20040, OPUNC06G20150, OPUNC06G20350, OPUNC06G20360, OPUNC06G20400, OPUNC06G20480, OPUNC06G20520, OPUNC06G20560, OPUNC06G20610, OPUNC06G20630,
OPUNC06G20650, OPUNC06G20830, OPUNC06G21020, OPUNC06G21070, OPUNC06G21130, OPUNC06G21150, OPUNC06G21230, OPUNC06G21260, OPUNC06G21310, OPUNC06G21360, OPUNC06G21390, OPUNC06G21520, OPUNC06G21540, OPUNC06G21660, OPUNC06G21730, OPUNC06G21780, OPUNC06G21860, OPUNC06G21870, OPUNC06G21910, OPUNC06G21920, OPUNC06G21970, OPUNC06G22010, OPUNC06G22040, OPUNC06G22080, OPUNC06G22100,
OPUNC06G22110, OPUNC06G22120, OPUNC06G22150, OPUNC06G22280, OPUNC06G22340, OPUNC06G22350, OPUNC06G22430, OPUNC06G22440, OPUNC06G22450, OPUNC06G22490, OPUNC06G22560, OPUNC06G22610, OPUNC06G22630, OPUNC06G22750, OPUNC06G22850, OPUNC06G22870, OPUNC06G22940, OPUNC06G22950, OPUNC06G22980, OPUNC06G23100, OPUNC06G23160, OPUNC06G23740, OPUNC06G23930, OPUNC06G23940, OPUNC06G23980,
OPUNC06G24000, OPUNC06G24070, OPUNC06G24130, OPUNC06G24160, OPUNC06G24280, OPUNC06G24320, OPUNC06G24410, OPUNC06G24630, OPUNC06G24740, OPUNC06G24750, OPUNC06G24780, OPUNC06G24930, OPUNC06G24970, OPUNC06G25010, OPUNC06G25150, OPUNC06G25370, OPUNC06G25400, OPUNC06G25430, OPUNC06G25530, OPUNC06G25600, OPUNC06G25650, OPUNC06G25660, OPUNC06G25700, OPUNC06G25750, OPUNC06G25910,
OPUNC06G25930, OPUNC07G00010, OPUNC07G00030, OPUNC07G00040, OPUNC07G00050, OPUNC07G00080, OPUNC07G00090, OPUNC07G00100, OPUNC07G00120, OPUNC07G00220, OPUNC07G00330, OPUNC07G00340, OPUNC07G00470, OPUNC07G00540, OPUNC07G00580, OPUNC07G00610, OPUNC07G00690, OPUNC07G00700, OPUNC07G00750, OPUNC07G00790, OPUNC07G00960, OPUNC07G01000, OPUNC07G01050, OPUNC07G01170, OPUNC07G01210,
OPUNC07G01220, OPUNC07G01240, OPUNC07G01270, OPUNC07G01290, OPUNC07G01300, OPUNC07G01370, OPUNC07G01610, OPUNC07G01650, OPUNC07G01750, OPUNC07G01990, OPUNC07G02010, OPUNC07G02050, OPUNC07G02060, OPUNC07G02090, OPUNC07G02340, OPUNC07G02390, OPUNC07G02400, OPUNC07G02410, OPUNC07G02500, OPUNC07G02570, OPUNC07G02590, OPUNC07G02630, OPUNC07G02710, OPUNC07G02790, OPUNC07G02810,
OPUNC07G02900, OPUNC07G03070, OPUNC07G03110, OPUNC07G03140, OPUNC07G03160, OPUNC07G03170, OPUNC07G03250, OPUNC07G03290, OPUNC07G03320, OPUNC07G03470, OPUNC07G03530, OPUNC07G03540, OPUNC07G03560, OPUNC07G03640, OPUNC07G03650, OPUNC07G03680, OPUNC07G03690, OPUNC07G03730, OPUNC07G03750, OPUNC07G03830, OPUNC07G03890, OPUNC07G03940, OPUNC07G03960, OPUNC07G04080, OPUNC07G04090,
OPUNC07G04110, OPUNC07G04130, OPUNC07G04210, OPUNC07G04230, OPUNC07G04310, OPUNC07G04370, OPUNC07G04380, OPUNC07G04470, OPUNC07G04500, OPUNC07G04530, OPUNC07G04630, OPUNC07G04680, OPUNC07G04700, OPUNC07G04740, OPUNC07G04760, OPUNC07G04780, OPUNC07G04810, OPUNC07G04850, OPUNC07G05010, OPUNC07G05020, OPUNC07G05040, OPUNC07G05120, OPUNC07G05130, OPUNC07G05150, OPUNC07G05250,
OPUNC07G05340, OPUNC07G05480, OPUNC07G05490, OPUNC07G05520, OPUNC07G05630, OPUNC07G05640, OPUNC07G05690, OPUNC07G05720, OPUNC07G05770, OPUNC07G05820, OPUNC07G05840, OPUNC07G05860, OPUNC07G05920, OPUNC07G05980, OPUNC07G05990, OPUNC07G06020, OPUNC07G06080, OPUNC07G06120, OPUNC07G06210, OPUNC07G06240, OPUNC07G06300, OPUNC07G06310, OPUNC07G06320, OPUNC07G06380, OPUNC07G06400,
OPUNC07G06430, OPUNC07G06450, OPUNC07G06470, OPUNC07G06580, OPUNC07G06610, OPUNC07G06630, OPUNC07G06650, OPUNC07G06710, OPUNC07G06780, OPUNC07G06830, OPUNC07G06870, OPUNC07G06900, OPUNC07G06950, OPUNC07G06960, OPUNC07G07020, OPUNC07G07120, OPUNC07G07190, OPUNC07G07200, OPUNC07G07360, OPUNC07G07400, OPUNC07G07430, OPUNC07G07480, OPUNC07G07490, OPUNC07G07520, OPUNC07G07720,
OPUNC07G07740, OPUNC07G07830, OPUNC07G08240, OPUNC07G08260, OPUNC07G08300, OPUNC07G08370, OPUNC07G08410, OPUNC07G08500, OPUNC07G08650, OPUNC07G08700, OPUNC07G08720, OPUNC07G08820, OPUNC07G08850, OPUNC07G08890, OPUNC07G08930, OPUNC07G08990, OPUNC07G09060, OPUNC07G09070, OPUNC07G09150, OPUNC07G09160, OPUNC07G09210, OPUNC07G09300, OPUNC07G09390, OPUNC07G09500, OPUNC07G09580,
OPUNC07G09600, OPUNC07G09680, OPUNC07G09740, OPUNC07G09750, OPUNC07G09760, OPUNC07G09860, OPUNC07G09870, OPUNC07G09900, OPUNC07G09960, OPUNC07G10020, OPUNC07G10060, OPUNC07G10160, OPUNC07G10170, OPUNC07G10210, OPUNC07G10290, OPUNC07G10380, OPUNC07G10390, OPUNC07G10450, OPUNC07G10510, OPUNC07G10520, OPUNC07G10580, OPUNC07G10660, OPUNC07G10670, OPUNC07G10840, OPUNC07G10900,
OPUNC07G10970, OPUNC07G10990, OPUNC07G11020, OPUNC07G11050, OPUNC07G11070, OPUNC07G11120, OPUNC07G11150, OPUNC07G11170, OPUNC07G11280, OPUNC07G11320, OPUNC07G11420, OPUNC07G11430, OPUNC07G11470, OPUNC07G11550, OPUNC07G11720, OPUNC07G11730, OPUNC07G11860, OPUNC07G11870, OPUNC07G11950, OPUNC07G11990, OPUNC07G12020, OPUNC07G12150, OPUNC07G12170, OPUNC07G12190, OPUNC07G12230,
OPUNC07G12240, OPUNC07G12280, OPUNC07G12400, OPUNC07G12530, OPUNC07G12610, OPUNC07G12630, OPUNC07G12650, OPUNC07G12660, OPUNC07G12670, OPUNC07G12690, OPUNC07G12700, OPUNC07G12720, OPUNC07G12750, OPUNC07G12790, OPUNC07G12830, OPUNC07G12860, OPUNC07G12920, OPUNC07G12960, OPUNC07G12980, OPUNC07G13080, OPUNC07G13140, OPUNC07G13150, OPUNC07G13190, OPUNC07G13210, OPUNC07G13250,
OPUNC07G13290, OPUNC07G13300, OPUNC07G13330, OPUNC07G13340, OPUNC07G13370, OPUNC07G13420, OPUNC07G13470, OPUNC07G13510, OPUNC07G13660, OPUNC07G13670, OPUNC07G13720, OPUNC07G13730, OPUNC07G13960, OPUNC07G13970, OPUNC07G13980, OPUNC07G14010, OPUNC07G14030, OPUNC07G14060, OPUNC07G14070, OPUNC07G14090, OPUNC07G14180, OPUNC07G14200, OPUNC07G14240, OPUNC07G14350, OPUNC07G14400,
OPUNC07G14410, OPUNC07G14500, OPUNC07G14510, OPUNC07G14590, OPUNC07G14600, OPUNC07G14740, OPUNC07G14770, OPUNC07G14800, OPUNC07G14820, OPUNC07G14980, OPUNC07G14990, OPUNC07G15150, OPUNC07G15180, OPUNC07G15190, OPUNC07G15240, OPUNC07G15270, OPUNC07G15310, OPUNC07G15370, OPUNC07G15380, OPUNC07G15410, OPUNC07G15500, OPUNC07G15550, OPUNC07G15570, OPUNC07G15630, OPUNC07G15640,
OPUNC07G15830, OPUNC07G15840, OPUNC07G15860, OPUNC07G15870, OPUNC07G15900, OPUNC07G15970, OPUNC07G16040, OPUNC07G16060, OPUNC07G16350, OPUNC07G16400, OPUNC07G16420, OPUNC07G16540, OPUNC07G16630, OPUNC07G16700, OPUNC07G16730, OPUNC07G16830, OPUNC07G16840, OPUNC07G16990, OPUNC07G17030, OPUNC07G17120, OPUNC07G17130, OPUNC07G17150, OPUNC07G17200, OPUNC07G17230, OPUNC07G17250,
OPUNC07G17270, OPUNC07G17320, OPUNC07G17350, OPUNC07G17360, OPUNC07G17450, OPUNC07G17570, OPUNC07G17580, OPUNC07G17640, OPUNC07G17790, OPUNC07G17830, OPUNC07G17870, OPUNC07G17880, OPUNC07G17900, OPUNC07G18060, OPUNC07G18100, OPUNC07G18110, OPUNC07G18170, OPUNC07G18250, OPUNC07G18280, OPUNC07G18420, OPUNC07G18450, OPUNC07G18460, OPUNC07G18470, OPUNC07G18530, OPUNC07G18560,
OPUNC07G18760, OPUNC07G18840, OPUNC07G19060, OPUNC07G19150, OPUNC07G19280, OPUNC07G19310, OPUNC07G19450, OPUNC07G19510, OPUNC07G19530, OPUNC07G19540, OPUNC07G19550, OPUNC07G19630, OPUNC07G19640, OPUNC07G19650, OPUNC07G19770, OPUNC07G19950, OPUNC07G19970, OPUNC07G19980, OPUNC07G19990, OPUNC07G20110, OPUNC07G20190, OPUNC07G20250, OPUNC07G20340, OPUNC07G20500, OPUNC07G20530,
OPUNC07G20550, OPUNC07G20570, OPUNC07G20590, OPUNC07G20610, OPUNC07G20630, OPUNC07G20740, OPUNC07G20830, OPUNC07G20930, OPUNC07G21000, OPUNC07G21010, OPUNC07G21070, OPUNC07G21100, OPUNC07G21170, OPUNC07G21180, OPUNC07G21200, OPUNC07G21220, OPUNC07G21230, OPUNC07G21240, OPUNC07G21340, OPUNC07G21350, OPUNC07G21400, OPUNC07G21410, OPUNC07G21460, OPUNC07G21470, OPUNC07G21480,
OPUNC07G21490, OPUNC07G21530, OPUNC07G21690, OPUNC07G21780, OPUNC07G21790, OPUNC07G21810, OPUNC07G21820, OPUNC07G21960, OPUNC07G22040, OPUNC07G22080, OPUNC07G22120, OPUNC07G22130, OPUNC07G22190, OPUNC07G22250, OPUNC07G22260, OPUNC07G22300, OPUNC07G22490, OPUNC07G22520, OPUNC07G22590, OPUNC07G22610, OPUNC07G22620, OPUNC07G22630, OPUNC07G22640, OPUNC07G22650, OPUNC07G22670,
OPUNC07G22690, OPUNC07G22710, OPUNC07G22720, OPUNC07G22760, OPUNC07G22770, OPUNC07G22800, OPUNC07G22820, OPUNC07G22850, OPUNC07G22880, OPUNC07G22920, OPUNC07G22940, OPUNC07G23030, OPUNC07G23260, OPUNC07G23290, OPUNC07G23340, OPUNC07G23370, OPUNC07G23380, OPUNC07G23390, OPUNC07G23460, OPUNC07G23650, OPUNC07G23680, OPUNC07G23710, OPUNC07G23750, OPUNC07G23790, OPUNC07G23910,
OPUNC07G23970, OPUNC07G24030, OPUNC07G24040, OPUNC07G24160, OPUNC07G24170, OPUNC07G24210, OPUNC07G24350, OPUNC07G24580, OPUNC07G24630, OPUNC07G24680, OPUNC07G24750, OPUNC07G24780, OPUNC07G24850, OPUNC07G24870, OPUNC07G24920, OPUNC07G24950, OPUNC07G25000, OPUNC07G25080, OPUNC07G25100, OPUNC07G25150, OPUNC07G25230, OPUNC07G25290, OPUNC07G25310, OPUNC07G25390, OPUNC07G25470,
OPUNC07G25500, OPUNC07G25600, OPUNC07G25690, OPUNC07G25720, OPUNC07G25730, OPUNC07G25740, OPUNC07G25750, OPUNC07G25760, OPUNC07G25800, OPUNC07G25860, OPUNC07G25870, OPUNC07G25880, OPUNC08G00090, OPUNC08G00100, OPUNC08G00140, OPUNC08G00150, OPUNC08G00190, OPUNC08G00240, OPUNC08G00310, OPUNC08G00330, OPUNC08G00400, OPUNC08G00420, OPUNC08G00430, OPUNC08G00440, OPUNC08G00470,
OPUNC08G00490, OPUNC08G00510, OPUNC08G00540, OPUNC08G00570, OPUNC08G00590, OPUNC08G00600, OPUNC08G00620, OPUNC08G00680, OPUNC08G00710, OPUNC08G00720, OPUNC08G00840, OPUNC08G00910, OPUNC08G00950, OPUNC08G01030, OPUNC08G01110, OPUNC08G01120, OPUNC08G01160, OPUNC08G01190, OPUNC08G01200, OPUNC08G01270, OPUNC08G01290, OPUNC08G01340, OPUNC08G01360, OPUNC08G01460, OPUNC08G01570,
OPUNC08G01580, OPUNC08G01610, OPUNC08G01660, OPUNC08G01800, OPUNC08G01810, OPUNC08G01840, OPUNC08G01850, OPUNC08G01880, OPUNC08G01950, OPUNC08G01960, OPUNC08G02010, OPUNC08G02050, OPUNC08G02090, OPUNC08G02180, OPUNC08G02250, OPUNC08G02270, OPUNC08G02330, OPUNC08G02340, OPUNC08G02380, OPUNC08G02480, OPUNC08G02600, OPUNC08G02640, OPUNC08G02650, OPUNC08G02700, OPUNC08G02780,
OPUNC08G02840, OPUNC08G02860, OPUNC08G02870, OPUNC08G02980, OPUNC08G03030, OPUNC08G03050, OPUNC08G03210, OPUNC08G03240, OPUNC08G03260, OPUNC08G03290, OPUNC08G03310, OPUNC08G03410, OPUNC08G03450, OPUNC08G03550, OPUNC08G03560, OPUNC08G03570, OPUNC08G03660, OPUNC08G03720, OPUNC08G03810, OPUNC08G03850, OPUNC08G03890, OPUNC08G03990, OPUNC08G04000, OPUNC08G04170, OPUNC08G04180,
OPUNC08G04220, OPUNC08G04320, OPUNC08G04330, OPUNC08G04340, OPUNC08G04350, OPUNC08G04390, OPUNC08G04400, OPUNC08G04410, OPUNC08G04500, OPUNC08G04550, OPUNC08G04590, OPUNC08G04630, OPUNC08G04680, OPUNC08G04700, OPUNC08G04730, OPUNC08G04750, OPUNC08G04760, OPUNC08G04780, OPUNC08G04800, OPUNC08G04860, OPUNC08G04870, OPUNC08G04900, OPUNC08G04950, OPUNC08G04970, OPUNC08G05160,
OPUNC08G05180, OPUNC08G05200, OPUNC08G05290, OPUNC08G05330, OPUNC08G05410, OPUNC08G05520, OPUNC08G05590, OPUNC08G05620, OPUNC08G05770, OPUNC08G05800, OPUNC08G05840, OPUNC08G05870, OPUNC08G05990, OPUNC08G06030, OPUNC08G06060, OPUNC08G06150, OPUNC08G06200, OPUNC08G06380, OPUNC08G06410, OPUNC08G06480, OPUNC08G06510, OPUNC08G06550, OPUNC08G06560, OPUNC08G06650, OPUNC08G06770,
OPUNC08G06810, OPUNC08G06840, OPUNC08G06860, OPUNC08G06870, OPUNC08G06910, OPUNC08G06920, OPUNC08G06970, OPUNC08G06980, OPUNC08G07020, OPUNC08G07060, OPUNC08G07120, OPUNC08G07130, OPUNC08G07190, OPUNC08G07200, OPUNC08G07250, OPUNC08G07270, OPUNC08G07280, OPUNC08G07310, OPUNC08G07320, OPUNC08G07360, OPUNC08G07410, OPUNC08G07470, OPUNC08G07680, OPUNC08G07720, OPUNC08G07830
